Glycolysis in Strongylus vulgaris

Class: Carbohydrate degradation. Proteins placed by automatic annotation (unreviewed entries).

Sub-pathway: D-glyceraldehyde 3-phosphate and glycerone phosphate from D-glucose
Step 1 of 4: hexokinase (EC 2.7.1.1); glucokinase (EC 2.7.1.2). Genes: SVUK_LOCUS5003 (A0A3P7KG23)
  D-glucose + ATP = D-glucose 6-phosphate + ADP + H(+) [RHEA:17825]
  a D-hexose + ATP = a D-hexose 6-phosphate + ADP + H(+) [RHEA:22740]
Step 1 of 4: hexokinase (EC 2.7.1.1); glucokinase (EC 2.7.1.2). Genes: SVUK_LOCUS3286 (A0A3P7KJZ1), SVUK_LOCUS7356 (A0A3P7KZ11)
  D-glucose + ATP = D-glucose 6-phosphate + ADP + H(+) [RHEA:17825]
  a D-hexose + ATP = a D-hexose 6-phosphate + ADP + H(+) [RHEA:22740]
  D-fructose + ATP = D-fructose 6-phosphate + ADP + H(+) [RHEA:16125]
Step 2 of 4: glucose-6-phosphate isomerase (EC 5.3.1.9). Genes: pgi (SVUK_LOCUS5848, A0A3P7ID74), pgi (SVUK_LOCUS2655, A0A3P7ITQ9)
  alpha-D-glucose 6-phosphate = beta-D-fructose 6-phosphate [RHEA:11816]
Step 3 of 4: 6-phosphofructokinase (EC 2.7.1.11). Genes: SVUK_LOCUS12007 (A0A3P7JAL3), SVUK_LOCUS6763 (A0A3P7KLQ3), SVUK_LOCUS9843 (A0A3P7KWS8), SVUK_LOCUS11576 (A0A3P7LBU2)
  beta-D-fructose 6-phosphate + ATP = beta-D-fructose 1,6-bisphosphate + ADP + H(+) [RHEA:16109]
Step 4 of 4: fructose-bisphosphate aldolase (EC 4.1.2.13). Genes: SVUK_LOCUS13647 (A0A3P7JFC8), SVUK_LOCUS390 (A0A3P7KBT6)
  beta-D-fructose 1,6-bisphosphate = D-glyceraldehyde 3-phosphate + dihydroxyacetone phosphate [RHEA:14729]

Sub-pathway: D-glyceraldehyde 3-phosphate from glycerone phosphate
Step 1 of 1: triose-phosphate isomerase (EC 5.3.1.1). Genes: SVUK_LOCUS14646 (A0A3P7LK98)
  D-glyceraldehyde 3-phosphate = dihydroxyacetone phosphate [RHEA:18585]

Sub-pathway: pyruvate from D-glyceraldehyde 3-phosphate
Step 2 of 5: phosphoglycerate kinase (EC 2.7.2.3). Genes: SVUK_LOCUS5348 (A0A3P7IBV8), SVUK_LOCUS8855 (A0A3P7JCP6), SVUK_LOCUS9576 (A0A3P7L5V1), SVUK_LOCUS17216 (A0A3P7LSZ0)
  (2R)-3-phosphoglycerate + ATP = (2R)-3-phospho-glyceroyl phosphate + ADP [RHEA:14801]
Step 5 of 5: pyruvate kinase (EC 2.7.1.40). Genes: SVUK_LOCUS8501 (A0A3P7IZR7), SVUK_LOCUS11851 (A0A3P7J8B0), SVUK_LOCUS17159 (A0A3P7J9P7)
  pyruvate + ATP = phosphoenolpyruvate + ADP + H(+) [RHEA:18157]

Not placed at a step:
Other members. Genes: SVUK_LOCUS7599 (A0A3P7IHA6), SVUK_LOCUS2371 (A0A3P7IHI3), SVUK_LOCUS8724 (A0A3P7IUD0), SVUK_LOCUS16744 (A0A3P7JEH6), SVUK_LOCUS15787 (A0A3P7JLM6), SVUK_LOCUS17477 (A0A3P7JR48), SVUK_LOCUS17222 (A0A3P7JTT3), SVUK_LOCUS17415 (A0A3P7K1Q2)
